One subsystem of EMBL GEMs Saccharothrix espanaensis DSM 44229 type strain DSM 44229, a genome-scale metabolic model of Saccharothrix espanaensis DSM 44229 type strain DSM 44229: 3 reactions and 1 gene.
The model file names no subsystems; reactions are grouped by the subsystem or pathway that their identifiers have in BiGG, VMH, KEGG or MetaCyc, so a group may be only a fragment of its pathway.

reaction | equation | compartment | EC | gene rule | PMID
Galactose 1 phosphate uridylyltransferase | Alpha-D-Galactose 1-phosphate + H+ + UTP <=> Diphosphate + UDPgalactose | cytosol | 2.7.7.64 | WP_015098106.1 | -
Beta-glucuronidase (tryptophanyl) | H2O + Tryptophanyl-beta-D-glucuronide => D-Glucuronate + H+ + L-Tryptophan | cytosol | - | - | -
Glucuronosyltransferase (tryptophanyl) | L-Tryptophan + UDP-D-glucuronate <=> UDP + Tryptophanyl-beta-D-glucuronide | cytosol | - | - | -

Subsystem: Galactose metabolism